Alginate biosynthesis in Methylosinus sporium

Class: Glycan biosynthesis. Proteins placed by automatic annotation (unreviewed entries).

Other members. Genes: C5689_11660 (A0A2U1SPW1)
